A KEGG organism pathway
Organism: Actinobacillus porcitonsillarum (Prokaryotes > Bacteria > other Gammaproteobacteria > Actinobacillus)
Genes are placed on KEGG's reference pathway by orthology. The organism may not use every step.

Reactions:
Digalactosylceramide => Galactosylceramide. Digalactosylceramide + H2O <=> Galactosylceramide + D-Galactose (R04019, EC 3.2.1.22). Catalysed by alpha-galactosidase: DDU33_10085.
Lactosylceramide => Glucosylceramide. Lactosylceramide + H2O <=> Glucosylceramide + D-Galactose (R03355, EC 3.2.1.23). Catalysed by beta-galactosidase: DDU33_10065.
alpha-D-Galactosyl-(1->4)-beta-D-galactosyl-(1->4)-beta-D-glucosyl-(1<->1)-ceramide => Lactosylceramide. alpha-D-Galactosyl-(1->4)-beta-D-galactosyl-(1->4)-beta-D-glucosyl-(1<->1)-ceramide + H2O <=> D-Galactose + Lactosylceramide (R03618, EC 3.2.1.22). Catalysed by alpha-galactosidase: DDU33_10085.

This pathway is Sphingolipid metabolism - Actinobacillus porcitonsillarum.
KEGG pathway apor00600
Class: Metabolism > Lipid metabolism
